# Fructose and mannose metabolism - Dyadobacter fermentans
KEGG pathway dfe00051
Organism: Dyadobacter fermentans (Prokaryotes > Bacteria > Bacteroidota > Dyadobacter)
Derived from the reference map by orthology, which does not show that the pathway is active here.
Class: Metabolism > Carbohydrate metabolism

GDP-Man biosynthesis, Fru-6P => GDP-Man (module M01000, complete in this genome)
Step 1: D-Fructose 6-phosphate <=> D-Mannose 6-phosphate. D-Mannose 6-phosphate <=> D-Fructose 6-phosphate (R00772, EC 5.3.1.8). Catalysed by mannose-6-phosphate isomerase: Dfer_3304.
Step 2: D-Mannose 6-phosphate <=> D-Mannose 1-phosphate (R01818, EC 5.4.2.8). Catalysed by phosphomannomutase: Dfer_4415.
Step 3: D-Mannose 1-phosphate => GDP-mannose. GTP + D-Mannose 1-phosphate <=> Diphosphate + GDP-mannose (R00885, EC 2.7.7.13). Catalysed by mannose-1-phosphate guanylyltransferase: Dfer_3883.

GDP-L-Fuc biosynthesis, GDP-Man => GDP-L-Fuc (module M01016, complete in this genome)
Step 1: GDP-mannose => GDP-4-dehydro-6-deoxy-D-mannose. GDP-mannose <=> GDP-4-dehydro-6-deoxy-D-mannose + H2O (R00888, EC 4.2.1.47). Catalysed by GDPmannose 4,6-dehydratase: Dfer_3954.
Step 2: GDP-4-dehydro-6-deoxy-D-mannose => GDP-L-fucose. GDP-L-fucose + NADP+ <=> GDP-4-dehydro-6-deoxy-D-mannose + NADPH + H+ (R05692, EC 1.1.1.271). Catalysed by GDP-L-fucose synthase: Dfer_3785.

Further reactions
  D-Fructose => D-Fructose 6-phosphate. ATP + D-Fructose <=> ADP + D-Fructose 6-phosphate (R00760, EC 2.7.1.4). Catalysed by fructokinase: Dfer_1600, Dfer_5716.
  D-Fructose 6-phosphate => D-Fructose 1,6-bisphosphate. ATP + D-Fructose 6-phosphate <=> ADP + D-Fructose 1,6-bisphosphate (R00756, EC 2.7.1.11). Catalysed by 6-phosphofructokinase 1: Dfer_3102; 6-phosphofructokinase 2: Dfer_4571.
  D-Fructose 1,6-bisphosphate => D-Fructose 6-phosphate. D-Fructose 1,6-bisphosphate + H2O <=> D-Fructose 6-phosphate + Orthophosphate (R00762, EC 3.1.3.11). Catalysed by fructose-1,6-bisphosphatase I: Dfer_4096.
  D-Fructose 1,6-bisphosphate <=> D-Glyceraldehyde 3-phosphate. D-Fructose 1,6-bisphosphate <=> Glycerone phosphate + D-Glyceraldehyde 3-phosphate (R01068, EC 4.1.2.13). Catalysed by fructose-bisphosphate aldolase, class II: Dfer_5696, Dfer_2688.
  D-Glyceraldehyde 3-phosphate <=> Glycerone phosphate (R01015, EC 5.3.1.1). Catalysed by triosephosphate isomerase (TIM): Dfer_3869.
  D-Fructose 1-phosphate <=> Glycerone phosphate + D-Glyceraldehyde (R02568, EC 4.1.2.13). Catalysed by fructose-bisphosphate aldolase, class II: Dfer_5696, Dfer_2688.
  1,4-beta-D-Mannan => D-Mannose. 1,4-beta-D-Mannan + (n-1) H2O <=> n D-Mannose (R01332, EC 3.2.1.78). Catalysed by mannan endo-1,4-beta-mannosidase: Dfer_2043.
  Fructan => D-Fructose. Fructan(n+1) + H2O <=> D-Fructose + Fructan(n) (R00879, EC 3.2.1.80). Catalysed by fructan beta-fructosidase: Dfer_1603.
  L-Rhamnose <=> L-Rhamnulose (R02437, EC 5.3.1.14). Catalysed by L-rhamnose isomerase / sugar isomerase: Dfer_4611.
  2-Dehydro-3-deoxy-L-rhamnonate => (S)-Lactaldehyde. 2-Dehydro-3-deoxy-L-rhamnonate <=> (S)-Lactaldehyde + Pyruvate (R02261, EC 4.1.2.53). Catalysed by 2-dehydro-3-deoxy-L-rhamnonate aldolase: Dfer_4324.
  2-Dehydro-3-deoxy-L-rhamnonate => 2,4-Diketo-3-deoxy-L-fuconate. 2-Dehydro-3-deoxy-L-rhamnonate + NAD+ <=> 2,4-Diketo-3-deoxy-L-fuconate + NADH + H+ (R11339, EC 1.1.1.401). Catalysed by 2-dehydro-3-deoxy-L-rhamnonate dehydrogenase (NAD+): Dfer_3040.
  2,4-Diketo-3-deoxy-L-fuconate => (S)-Lactate. 2,4-Diketo-3-deoxy-L-fuconate + H2O <=> (S)-Lactate + Pyruvate (R10691, EC 3.7.1.26). Catalysed by 2,4-didehydro-3-deoxy-L-rhamnonate hydrolase: Dfer_5739.
  ADP-mannose => D-Mannose 1-phosphate. ADP-mannose + H2O <=> AMP + D-Mannose 1-phosphate (R02677, EC 3.6.1.21). Catalysed by ADP-sugar diphosphatase: Dfer_1953.
  alpha-D-Glucose <=> D-Fructose (R00878, EC 5.3.1.5). Catalysed by xylose isomerase: Dfer_4723.
  D-Sorbitol => alpha-D-Glucose. D-Sorbitol + Oxygen <=> alpha-D-Glucose + Hydrogen peroxide (R11620, EC 1.1.3.41). Catalysed by alditol oxidase: Dfer_3313.
  D-Allose 6-phosphate <=> D-Allulose 6-phosphate (R09030, EC 5.3.1.6). Catalysed by ribose 5-phosphate isomerase B: Dfer_4874.
  L-Fucono-1,5-lactone => L-Fuconate. L-Fucono-1,5-lactone + H2O <=> L-Fuconate (R10689, EC 3.1.1.120). Catalysed by L-fucono-1,5-lactonase: Dfer_5740.
  L-Fuconate => 2-Dehydro-3-deoxy-L-fuconate. L-Fuconate <=> 2-Dehydro-3-deoxy-L-fuconate + H2O (R03688, EC 4.2.1.68). Catalysed by L-fuconate dehydratase: Dfer_1860.
  beta-L-Fucopyranose => L-Fucono-1,5-lactone. beta-L-Fucopyranose + NADP+ <=> L-Fucono-1,5-lactone + NADPH + H+ (R13105, EC 1.1.1.435). Catalysed by L-fucose dehydrogenase: Dfer_5643.
  D-Mannitol 1-phosphate <=> Mannitol. D-Mannitol 1-phosphate + H2O <=> Mannitol + Orthophosphate (R02167, EC 3.1.3.22). Catalysed by mannitol-1-/sugar-/sorbitol-6-/2-deoxyglucose-6-phosphatase: Dfer_4825.

Modules complete in this genome
  GDP-L-Fuc biosynthesis, GDP-Man => GDP-L-Fuc (M01016)
  GDP-Man biosynthesis, Fru-6P => GDP-Man (M01000)
